Pathway: Fatty acid degradation - Shewanella yunxiaonensis
KEGG pathway syk00071
Organism: Shewanella yunxiaonensis (Prokaryotes > Bacteria > other Gammaproteobacteria > Shewanella)
Genes are placed on KEGG's reference pathway by orthology. The organism may not use every step.
Class: Metabolism > Lipid metabolism

[beta-Oxidation (module M00087, complete in this genome)]
(1) Palmitoyl-CoA => trans-Hexadec-2-enoyl-CoA. Palmitoyl-CoA + FAD <=> trans-Hexadec-2-enoyl-CoA + FADH2 (R01279, EC 1.3.99.-). Catalysed by acyl-CoA dehydrogenase: fadE (KDN34_09270), KDN34_09360.
(2) trans-Hexadec-2-enoyl-CoA <=> (S)-3-Hydroxyhexadecanoyl-CoA. (S)-3-Hydroxyhexadecanoyl-CoA <=> trans-Hexadec-2-enoyl-CoA + H2O (R04738, EC 4.2.1.17). Catalysed by 3-hydroxyacyl-CoA dehydrogenase / enoyl-CoA hydratase / 3-hydroxybutyryl-CoA epimerase: fadJ (KDN34_10235); 3-hydroxyacyl-CoA dehydrogenase / enoyl-CoA hydratase / 3-hydroxybutyryl-CoA epimerase / enoyl-CoA isomerase: fadB (KDN34_00060).
(3) (S)-3-Hydroxyhexadecanoyl-CoA <=> 3-Oxopalmitoyl-CoA. (S)-3-Hydroxyhexadecanoyl-CoA + NAD+ <=> 3-Oxopalmitoyl-CoA + NADH + H+ (R04737, EC 1.1.1.35). Catalysed by 3-hydroxyacyl-CoA dehydrogenase / enoyl-CoA hydratase / 3-hydroxybutyryl-CoA epimerase: fadJ; 3-hydroxyacyl-CoA dehydrogenase / enoyl-CoA hydratase / 3-hydroxybutyryl-CoA epimerase / enoyl-CoA isomerase: fadB.
(4) 3-Oxopalmitoyl-CoA <=> Tetradecanoyl-CoA + Acetyl-CoA. Tetradecanoyl-CoA + Acetyl-CoA <=> CoA + 3-Oxopalmitoyl-CoA (R03991, EC 2.3.1.16). Catalysed by acetyl-CoA acyltransferase: fadA (KDN34_00055), fadI (KDN34_10240).
(5) Tetradecanoyl-CoA => trans-Tetradec-2-enoyl-CoA. Tetradecanoyl-CoA + FAD <=> trans-Tetradec-2-enoyl-CoA + FADH2 (R03990, EC 1.3.99.-). Catalysed by acyl-CoA dehydrogenase: fadE, KDN34_09360.
(6) trans-Tetradec-2-enoyl-CoA <=> (S)-3-Hydroxytetradecanoyl-CoA. (S)-3-Hydroxytetradecanoyl-CoA <=> trans-Tetradec-2-enoyl-CoA + H2O (R04740, EC 4.2.1.17). Catalysed by 3-hydroxyacyl-CoA dehydrogenase / enoyl-CoA hydratase / 3-hydroxybutyryl-CoA epimerase: fadJ; 3-hydroxyacyl-CoA dehydrogenase / enoyl-CoA hydratase / 3-hydroxybutyryl-CoA epimerase / enoyl-CoA isomerase: fadB.
(7) (S)-3-Hydroxytetradecanoyl-CoA <=> 3-Oxotetradecanoyl-CoA. (S)-3-Hydroxytetradecanoyl-CoA + NAD+ <=> 3-Oxotetradecanoyl-CoA + NADH (R04739, EC 1.1.1.35). Catalysed by 3-hydroxyacyl-CoA dehydrogenase / enoyl-CoA hydratase / 3-hydroxybutyryl-CoA epimerase: fadJ; 3-hydroxyacyl-CoA dehydrogenase / enoyl-CoA hydratase / 3-hydroxybutyryl-CoA epimerase / enoyl-CoA isomerase: fadB.
(8) 3-Oxotetradecanoyl-CoA <=> Lauroyl-CoA + Acetyl-CoA. Lauroyl-CoA + Acetyl-CoA <=> CoA + 3-Oxotetradecanoyl-CoA (R03858, EC 2.3.1.16). Catalysed by acetyl-CoA acyltransferase: fadA, fadI.
(9) Lauroyl-CoA => 2-trans-Dodecenoyl-CoA. Lauroyl-CoA + FAD <=> 2-trans-Dodecenoyl-CoA + FADH2 (R03857, EC 1.3.99.-). Catalysed by acyl-CoA dehydrogenase: fadE, KDN34_09360.
(10) 2-trans-Dodecenoyl-CoA <=> (S)-3-Hydroxydodecanoyl-CoA. (S)-3-Hydroxydodecanoyl-CoA <=> 2-trans-Dodecenoyl-CoA + H2O (R04170, EC 4.2.1.17). Catalysed by 3-hydroxyacyl-CoA dehydrogenase / enoyl-CoA hydratase / 3-hydroxybutyryl-CoA epimerase: fadJ; 3-hydroxyacyl-CoA dehydrogenase / enoyl-CoA hydratase / 3-hydroxybutyryl-CoA epimerase / enoyl-CoA isomerase: fadB.
(11) (S)-3-Hydroxydodecanoyl-CoA <=> 3-Oxododecanoyl-CoA. (S)-3-Hydroxydodecanoyl-CoA + NAD+ <=> 3-Oxododecanoyl-CoA + NADH + H+ (R04741, EC 1.1.1.35). Catalysed by 3-hydroxyacyl-CoA dehydrogenase / enoyl-CoA hydratase / 3-hydroxybutyryl-CoA epimerase: fadJ; 3-hydroxyacyl-CoA dehydrogenase / enoyl-CoA hydratase / 3-hydroxybutyryl-CoA epimerase / enoyl-CoA isomerase: fadB.
(12) 3-Oxododecanoyl-CoA <=> Decanoyl-CoA + Acetyl-CoA. Decanoyl-CoA + Acetyl-CoA <=> CoA + 3-Oxododecanoyl-CoA (R04742, EC 2.3.1.16). Catalysed by acetyl-CoA acyltransferase: fadA, fadI.
(13) Decanoyl-CoA => trans-Dec-2-enoyl-CoA. Decanoyl-CoA + FAD <=> trans-Dec-2-enoyl-CoA + FADH2 (R04754, EC 1.3.99.-). Catalysed by acyl-CoA dehydrogenase: fadE, KDN34_09360.
(14) trans-Dec-2-enoyl-CoA <=> (S)-Hydroxydecanoyl-CoA. (S)-Hydroxydecanoyl-CoA <=> trans-Dec-2-enoyl-CoA + H2O (R04744, EC 4.2.1.17). Catalysed by 3-hydroxyacyl-CoA dehydrogenase / enoyl-CoA hydratase / 3-hydroxybutyryl-CoA epimerase: fadJ; 3-hydroxyacyl-CoA dehydrogenase / enoyl-CoA hydratase / 3-hydroxybutyryl-CoA epimerase / enoyl-CoA isomerase: fadB.
(15) (S)-Hydroxydecanoyl-CoA <=> 3-Oxodecanoyl-CoA. Reaction R04743. No gene is listed for this step.
(16) 3-Oxodecanoyl-CoA <=> Octanoyl-CoA + Acetyl-CoA. Octanoyl-CoA + Acetyl-CoA <=> CoA + 3-Oxodecanoyl-CoA (R03778, EC 2.3.1.16). Catalysed by acetyl-CoA acyltransferase: fadA, fadI.
(17) Octanoyl-CoA => trans-Oct-2-enoyl-CoA. Octanoyl-CoA + FAD <=> trans-Oct-2-enoyl-CoA + FADH2 (R03777, EC 1.3.99.-). Catalysed by acyl-CoA dehydrogenase: fadE, KDN34_09360.
(18) trans-Oct-2-enoyl-CoA <=> (S)-3-Hydroxyoctanoyl-CoA. (S)-3-Hydroxyoctanoyl-CoA <=> trans-Oct-2-enoyl-CoA + H2O (R04746, EC 4.2.1.17). Catalysed by 3-hydroxyacyl-CoA dehydrogenase / enoyl-CoA hydratase / 3-hydroxybutyryl-CoA epimerase: fadJ; 3-hydroxyacyl-CoA dehydrogenase / enoyl-CoA hydratase / 3-hydroxybutyryl-CoA epimerase / enoyl-CoA isomerase: fadB.
(19) (S)-3-Hydroxyoctanoyl-CoA <=> 3-Oxooctanoyl-CoA. (S)-3-Hydroxyoctanoyl-CoA + NAD+ <=> 3-Oxooctanoyl-CoA + NADH + H+ (R04745, EC 1.1.1.35). Catalysed by 3-hydroxyacyl-CoA dehydrogenase / enoyl-CoA hydratase / 3-hydroxybutyryl-CoA epimerase: fadJ; 3-hydroxyacyl-CoA dehydrogenase / enoyl-CoA hydratase / 3-hydroxybutyryl-CoA epimerase / enoyl-CoA isomerase: fadB.
(20) 3-Oxooctanoyl-CoA <=> Hexanoyl-CoA + Acetyl-CoA. Hexanoyl-CoA + Acetyl-CoA <=> CoA + 3-Oxooctanoyl-CoA (R04747, EC 2.3.1.16). Catalysed by acetyl-CoA acyltransferase: fadA, fadI.
(21) Hexanoyl-CoA => trans-Hex-2-enoyl-CoA. Hexanoyl-CoA + FAD <=> trans-Hex-2-enoyl-CoA + FADH2 (R04751, EC 1.3.99.-). Catalysed by acyl-CoA dehydrogenase: fadE, KDN34_09360.
(22) trans-Hex-2-enoyl-CoA <=> (S)-Hydroxyhexanoyl-CoA. (S)-Hydroxyhexanoyl-CoA <=> trans-Hex-2-enoyl-CoA + H2O (R04749, EC 4.2.1.17). Catalysed by 3-hydroxyacyl-CoA dehydrogenase / enoyl-CoA hydratase / 3-hydroxybutyryl-CoA epimerase: fadJ; 3-hydroxyacyl-CoA dehydrogenase / enoyl-CoA hydratase / 3-hydroxybutyryl-CoA epimerase / enoyl-CoA isomerase: fadB.
(23) (S)-Hydroxyhexanoyl-CoA <=> 3-Oxohexanoyl-CoA. (S)-Hydroxyhexanoyl-CoA + NAD+ <=> 3-Oxohexanoyl-CoA + NADH + H+ (R04748, EC 1.1.1.35). Catalysed by 3-hydroxyacyl-CoA dehydrogenase / enoyl-CoA hydratase / 3-hydroxybutyryl-CoA epimerase: fadJ; 3-hydroxyacyl-CoA dehydrogenase / enoyl-CoA hydratase / 3-hydroxybutyryl-CoA epimerase / enoyl-CoA isomerase: fadB.
(24) 3-Oxohexanoyl-CoA <=> Butanoyl-CoA + Acetyl-CoA. Acetyl-CoA + Butanoyl-CoA <=> CoA + 3-Oxohexanoyl-CoA (R01177, EC 2.3.1.16, 2.3.1.9). Catalysed by acetyl-CoA C-acetyltransferase: KDN34_10760; acetyl-CoA acyltransferase: fadA, fadI.
(25) Butanoyl-CoA => Crotonoyl-CoA. Butanoyl-CoA + FAD <=> FADH2 + Crotonoyl-CoA (R01175, EC 1.3.99.-). Catalysed by acyl-CoA dehydrogenase: fadE, KDN34_09360.
(26) Crotonoyl-CoA <=> (S)-3-Hydroxybutanoyl-CoA. (S)-3-Hydroxybutanoyl-CoA <=> Crotonoyl-CoA + H2O (R03026, EC 4.2.1.17). Catalysed by 3-hydroxyacyl-CoA dehydrogenase / enoyl-CoA hydratase / 3-hydroxybutyryl-CoA epimerase: fadJ; 3-hydroxyacyl-CoA dehydrogenase / enoyl-CoA hydratase / 3-hydroxybutyryl-CoA epimerase / enoyl-CoA isomerase: fadB.
(27) (S)-3-Hydroxybutanoyl-CoA <=> Acetoacetyl-CoA. (S)-3-Hydroxybutanoyl-CoA + NAD+ <=> Acetoacetyl-CoA + NADH + H+ (R01975, EC 1.1.1.35). Catalysed by 3-hydroxyacyl-CoA dehydrogenase / enoyl-CoA hydratase / 3-hydroxybutyryl-CoA epimerase: fadJ; 3-hydroxyacyl-CoA dehydrogenase / enoyl-CoA hydratase / 3-hydroxybutyryl-CoA epimerase / enoyl-CoA isomerase: fadB.
(28) Acetoacetyl-CoA <=> Acetyl-CoA. 2 Acetyl-CoA <=> CoA + Acetoacetyl-CoA (R00238, EC 2.3.1.16, 2.3.1.9). Catalysed by acetyl-CoA C-acetyltransferase: KDN34_10760; acetyl-CoA acyltransferase: fadA, fadI.

[Further reactions]
* Hexadecanoic acid <=> Palmitoyl-CoA. ATP + Hexadecanoic acid + CoA <=> AMP + Palmitoyl-CoA + Diphosphate (R01280, EC 6.2.1.3). Catalysed by long-chain-fatty-acid---CoA ligase: fadD (KDN34_09590), KDN34_16230, KDN34_17050.
* (S)-3-Hydroxybutanoyl-CoA <=> (R)-3-Hydroxybutanoyl-CoA (R03276, EC 5.1.2.3). Catalysed by 3-hydroxyacyl-CoA dehydrogenase / enoyl-CoA hydratase / 3-hydroxybutyryl-CoA epimerase: fadJ; 3-hydroxyacyl-CoA dehydrogenase / enoyl-CoA hydratase / 3-hydroxybutyryl-CoA epimerase / enoyl-CoA isomerase: fadB.
* cis,cis-3,6-Dodecadienoyl-CoA <=> trans,cis-Lauro-2,6-dienoyl-CoA (R04756, EC 5.3.3.8). Catalysed by 3-hydroxyacyl-CoA dehydrogenase / enoyl-CoA hydratase / 3-hydroxybutyryl-CoA epimerase / enoyl-CoA isomerase: fadB.
* Primary alcohol <=> Aldehyde. Primary alcohol + NAD+ <=> Aldehyde + NADH + H+ (R00623, EC 1.1.1.1). Catalysed by S-(hydroxymethyl)glutathione dehydrogenase / alcohol dehydrogenase: KDN34_07975; alcohol dehydrogenase: yiaY (KDN34_04155).

[Modules complete in this genome]
* beta-Oxidation, acyl-CoA synthesis (M00086)
* beta-Oxidation (M00087)
